Oxidative phosphorylation in Burhinus bistriatus

Class: Energy metabolism. Proteins placed by automatic annotation (unreviewed entries).

Member: cytochrome-c oxidase (EC 7.1.1.9). Genes: Coi (BURBIS_R16025, A0A7K4SQ75)
  4 Fe(II)-[cytochrome c] + O2 + 8 H(+)(in) = 4 Fe(III)-[cytochrome c] + 2 H2O + 4 H(+)(out) [RHEA:11436]
Other members. Genes: Cox6a1_0 (BURBIS_R07326, A0A7K4SK61), Cox5a (BURBIS_R13521, A0A7K4SMG5), Cox7c (BURBIS_R08799, A0A7K4TFF5), Cox6a1_1 (BURBIS_R06210, A0A7K4TIH6), Cox7b (BURBIS_R06382, A0A7K4TII8), Cox4i1 (BURBIS_R13233, A0A7K4TL51)
